Carbohydrates and related molecules in Streptomyces griseochromogenes ATCC 14511
Subsystem of EMBL GEMs Streptomyces griseochromogenes ATCC 14511, a genome-scale metabolic model of Streptomyces griseochromogenes ATCC 14511. It holds 9 reactions and 7 genes.
The model file names no subsystems; reactions are grouped by the subsystem or pathway that their identifiers have in BiGG, VMH, KEGG or MetaCyc, so a group may be only a fragment of its pathway.

- Starch -> Dextrin in the extracellular space. Alpha amylase (EC 3.2.1.1), encoded by WP_067313766.1.
- H2O + NAD+ + Propanal -> 2 H+ + NADH + Propionate (n-C3:0) in the cytosol. Aldehyde dehydrogenase  propanal  NAD, encoded by WP_067299599.1 or WP_067300022.1.
- H2O + NAD+ + Aminoacetaldehyde -> Glycine + H+ + NADH in the cytosol. Aldehyde dehydrogenase  aminoacetaldehyde  NAD, encoded by WP_067299599.1 or WP_067300022.1.
- H2O + NAD+ + Hexanal -> 2 H+ + Hexanoate (n-C6:0) + NADH in the cytosol. Aldehyde dehydrogenase  hexanal  NAD (EC 1.2.1.3, 1.2.1.36, 1.2.1.48), encoded by WP_067299599.1 or WP_067300022.1.
- L-Arabinose + H+ + NADPH <-> NADP+ + L Arabinitol in the cytosol. Arabinose reductase (EC 1.1.1.2, 1.1.1.21), encoded by WP_067303686.1.
- H2O + Formamide -> Formate + Ammonium in the cytosol. FORAMD (EC 3.5.1.49), encoded by WP_067314874.1.
- ATP + D Gluconate -> 6-Phospho-D-gluconate + ADP + H+ in the cytosol. Gluconokinase (EC 2.7.1.12), no gene assigned.
- Beta D glucose 6 phosphate <-> Beta D Glucose 1 phosphate in the cytosol. B phosphoglucomutase (EC 5.4.2.6), no gene assigned.
- H2O + Salicin 6-phosphate -> D-Glucose 6-phosphate + 2 Hydroxymethyl phenol in the cytosol. Salicin 6 phosphate glucohydrolase (EC 3.2.1.86), encoded by WP_067314590.1 or WP_067314840.1.